DNA damage response > homologous recombination repair (HR) > single-strand annealing (SSA) pathway > protein factor (RAD51D)
Eucalyptus grandis, MapMan bin assignment (PLAZA 5.0)

Identifier: 14.3.8.2
Parent bin: DNA damage response > homologous recombination repair (HR) > single-strand annealing (SSA) pathway

Genes assigned to this bin (1):
- LOC104422526 (DNA repair protein RAD51 homolog 4)
